panAsp_v2 (panAsp-GEM): Tropane, piperidine and pyridine alkaloid biosynthesis
Organism: Aspergillus oryzae
4 reactions and 5 genes.

- 2-oxoglutarate + L-phenylalanine <-> L-glutamate + keto-phenylpyruvate in the cytoplasm. L-Phenylalanine:2-oxoglutarate aminotransferase (EC 2.6.1.1, 2.6.1.5, 2.6.1.57, 2.6.1.9), encoded by cluster_10848 or cluster_7441 or cluster_9403. Added from OtherAsp via addRxnsAndMets()
- oxygen + N-Methylputrescine -> hydrogen peroxide + NH3 + 1-Methylpyrrolinium in the cytoplasm. OtherAsp_R04027 (EC 1.4.3.21), encoded by cluster_2768 or cluster_3556. Added from OtherAsp via addRxnsAndMets()
- H2O + oxygen + Cadaverine -> hydrogen peroxide + NH3 + 5-Aminopentanal in the cytoplasm. OtherAsp_R06740 (EC 1.4.3.21), encoded by cluster_2768 or cluster_3556. Added from OtherAsp via addRxnsAndMets()
- H2O + (S)-2,3,4,5-Tetrahydropyridine-2-carboxylate <-> L-2-aminoadipate 6-semialdehyde in the cytoplasm. (S)-2-amino-6-oxohexanoate hydro-lyase (spontaneous) (EC 1.2.1.31, 1.4.1.18), no gene assigned. Added from OtherAsp via addRxnsAndMets()

Genes: cluster_10848, cluster_7441, cluster_9403, cluster_2768, cluster_3556